# Benzoate degradation - Paracoccus sanguinis
KEGG pathway psan00362
Organism: Paracoccus sanguinis (Prokaryotes > Bacteria > Alphaproteobacteria > Paracoccus)
Projected from a reference pathway through KEGG orthologs, so not all of it need apply to this organism.
Class: Metabolism > Xenobiotics biodegradation and metabolism

[Catechol ortho-cleavage, catechol => 3-oxoadipate (module M00568, complete in this genome)]
1. Catechol => cis,cis-Muconate. Catechol + Oxygen <=> cis,cis-Muconate (R00817, EC 1.13.11.1). Catalysed by catechol 1,2-dioxygenase: catA (HGN31_00275).
2. cis,cis-Muconate <=> (S)-5-Oxo-2,5-dihydrofuran-2-acetate (R06989, EC 5.5.1.1). Catalysed by muconate cycloisomerase: HGN31_00265.
3. (S)-5-Oxo-2,5-dihydrofuran-2-acetate <=> 2-Oxo-2,3-dihydrofuran-5-acetate (R06990, EC 5.3.3.4). Catalysed by muconolactone D-isomerase: catC (HGN31_00270).
4. 2-Oxo-2,3-dihydrofuran-5-acetate => 3-Oxoadipate. 2-Oxo-2,3-dihydrofuran-5-acetate + H2O <=> 3-Oxoadipate (R02991, EC 3.1.1.24). Catalysed by 3-oxoadipate enol-lactonase: pcaD (HGN31_07325).

[Further reactions]
  Cyclohexane-1-carboxylate => trans-4-Hydroxycyclohexanecarboxylate. Cyclohexane-1-carboxylate + 2 Reduced ferredoxin + Oxygen + 2 H+ <=> trans-4-Hydroxycyclohexanecarboxylate + 2 Oxidized ferredoxin + H2O (R13327, EC 1.14.15.40). Catalysed by 3-phenylpropionate/trans-cinnamate dioxygenase ferredoxin reductase component: HGN31_07980; ferredoxin, 2Fe-2S: HGN31_01350.
  Catechol => 2-Hydroxymuconate semialdehyde. Catechol + Oxygen <=> 2-Hydroxymuconate semialdehyde (R00816, EC 1.13.11.2). Catalysed by catechol 2,3-dioxygenase: HGN31_01115.
  3-Oxoadipyl-CoA => Succinyl-CoA + Acetyl-CoA. Succinyl-CoA + Acetyl-CoA <=> CoA + 3-Oxoadipyl-CoA (R00829, EC 2.3.1.16). Catalysed by acetyl-CoA acyltransferase: HGN31_14850.
  3-Oxoadipate => Succinyl-CoA. 3-Oxoadipate + Acetyl-CoA <=> Acetoacetate + Succinyl-CoA (R13360, EC 2.3.1.318). Catalysed by 3-oxoadipate:acetyl-CoA acetyltransferase: HGN31_00310, HGN31_07345.
  3,4-Dihydroxybenzoate => 3-Carboxy-cis,cis-muconate. 3,4-Dihydroxybenzoate + Oxygen <=> 3-Carboxy-cis,cis-muconate (R01631, EC 1.13.11.3). Catalysed by protocatechuate 3,4-dioxygenase, alpha subunit: HGN31_07340; protocatechuate 3,4-dioxygenase, beta subunit: pcaH (HGN31_07335).
  3-Carboxy-cis,cis-muconate => 2-Carboxy-2,5-dihydro-5-oxofuran-2-acetate. 2-Carboxy-2,5-dihydro-5-oxofuran-2-acetate <=> 3-Carboxy-cis,cis-muconate (R03307, EC 5.5.1.2). Catalysed by 3-carboxy-cis,cis-muconate cycloisomerase: HGN31_07350.
  2-Carboxy-2,5-dihydro-5-oxofuran-2-acetate <=> 2-Oxo-2,3-dihydrofuran-5-acetate. 2-Carboxy-2,5-dihydro-5-oxofuran-2-acetate <=> 2-Oxo-2,3-dihydrofuran-5-acetate + CO2 (R03470, EC 4.1.1.44). Catalysed by 4-carboxymuconolactone decarboxylase: HGN31_02960, HGN31_03485, pcaC (HGN31_07330).
  4-Hydroxybenzoate <=> 3,4-Dihydroxybenzoate. 4-Hydroxybenzoate + Oxygen + NADPH + H+ <=> 3,4-Dihydroxybenzoate + NADP+ + H2O (R01298, EC 1.14.13.2). Catalysed by p-hydroxybenzoate 3-monooxygenase: pobA (HGN31_07320).
  4-Hydroxybenzoyl-CoA => 4-Hydroxybenzoate. 4-Hydroxybenzoyl-CoA + H2O <=> 4-Hydroxybenzoate + CoA (R01301, EC 3.1.2.23). Catalysed by 4-hydroxybenzoyl-CoA thioesterase: HGN31_04510.
  Pimeloyl-CoA => 6-Carboxyhex-2-enoyl-CoA. Pimeloyl-CoA + NAD+ <=> 6-Carboxyhex-2-enoyl-CoA + NADH + H+ (R05311, EC 1.3.1.62). Catalysed by pimeloyl-CoA dehydrogenase large subunit: HGN31_14855.
  3-Hydroxypimeloyl-CoA => 3-Oxopimeloyl-CoA. 3-Hydroxypimeloyl-CoA + NAD+ <=> 3-Oxopimeloyl-CoA + NADH + H+ (R05305, EC 1.1.1.35). Catalysed by 3-hydroxyacyl-CoA dehydrogenase / enoyl-CoA hydratase / 3-hydroxybutyryl-CoA epimerase: HGN31_03975; 3-hydroxyacyl-CoA dehydrogenase: HGN31_14845.
  3-Oxopimeloyl-CoA => Glutaryl-CoA. 3-Oxopimeloyl-CoA + CoA <=> Glutaryl-CoA + Acetyl-CoA (R05586, EC 2.3.1.16). Catalysed by acetyl-CoA acyltransferase: HGN31_14850.
  Glutaryl-CoA => Crotonoyl-CoA. Glutaryl-CoA + Electron-transferring flavoprotein <=> Crotonoyl-CoA + Reduced electron-transferring flavoprotein + CO2 (R02488, EC 1.3.8.6). Catalysed by glutaryl-CoA dehydrogenase: HGN31_04750.
  Crotonoyl-CoA => (S)-3-Hydroxybutanoyl-CoA. (S)-3-Hydroxybutanoyl-CoA <=> Crotonoyl-CoA + H2O (R03026, EC 4.2.1.17). Catalysed by 3-hydroxyacyl-CoA dehydrogenase / enoyl-CoA hydratase / 3-hydroxybutyryl-CoA epimerase: HGN31_03975.
  (S)-3-Hydroxybutanoyl-CoA => Acetoacetyl-CoA. (S)-3-Hydroxybutanoyl-CoA + NADP+ <=> Acetoacetyl-CoA + NADPH + H+ (R01976, EC 1.1.1.157). Catalysed by 3-hydroxybutyryl-CoA dehydrogenase: HGN31_00980, HGN31_09235.
  Acetoacetyl-CoA => Acetyl-CoA. 2 Acetyl-CoA <=> CoA + Acetoacetyl-CoA (R00238, EC 2.3.1.16, 2.3.1.9). Catalysed by acetyl-CoA C-acetyltransferase: HGN31_03970, HGN31_08430, HGN31_08750, HGN31_10095; acetyl-CoA acyltransferase: HGN31_14850.
  3-Hydroxybenzoate => 3,4-Dihydroxybenzoate. 3-Hydroxybenzoate + Oxygen + NADPH + H+ <=> 3,4-Dihydroxybenzoate + NADP+ + H2O (R01628, EC 1.14.13.23). Catalysed by 3-hydroxybenzoate 4-monooxygenase: HGN31_07305.
  3-Sulfocatechol => 2-Hydroxymuconate. 3-Sulfocatechol + Oxygen + H2O <=> 2-Hydroxymuconate + Sulfite (R07795, EC 1.13.11.2). Catalysed by catechol 2,3-dioxygenase: HGN31_01115.
  Benzoate => (1R,6S)-1,6-Dihydroxycyclohexa-2,4-diene-1-carboxylate. Benzoate + NADH + H+ + Oxygen <=> (1R,6S)-1,6-Dihydroxycyclohexa-2,4-diene-1-carboxylate + NAD+ (R05621, EC 1.14.12.10). Catalysed by benzoate/toluate 1,2-dioxygenase subunit beta: benB (HGN31_00285); benzoate/toluate 1,2-dioxygenase reductase component: HGN31_00290.
  (1R,6S)-1,6-Dihydroxycyclohexa-2,4-diene-1-carboxylate => Catechol. (1R,6S)-1,6-Dihydroxycyclohexa-2,4-diene-1-carboxylate + NAD+ <=> Catechol + NADH + CO2 + H+ (R00813, EC 1.3.1.25). Catalysed by dihydroxycyclohexadiene carboxylate dehydrogenase: HGN31_00295.
  Benzoate => (1R,6S)-1,6-Dihydroxycyclohexa-2,4-diene-1-carboxylate. Benzoate + NADPH + H+ + Oxygen <=> (1R,6S)-1,6-Dihydroxycyclohexa-2,4-diene-1-carboxylate + NADP+ (R05622, EC 1.14.12.10). Catalysed by benzoate/toluate 1,2-dioxygenase subunit beta: benB; benzoate/toluate 1,2-dioxygenase reductase component: HGN31_00290.

[Modules complete in this genome]
  Catechol ortho-cleavage, catechol => 3-oxoadipate (M00568)
